Lipid IV(A) biosynthesis in Pandoraea eparura

Class: Glycolipid biosynthesis. Proteins placed by automatic annotation (unreviewed entries).

Sub-pathway: lipid IV(A) from (3R)-3-hydroxytetradecanoyl-[acyl-carrier-protein] and UDP-N-acetyl-alpha-D-glucosamine
Step 1 of 6: acyl-[acyl-carrier-protein]--UDP-N-acetylglucosamine O-acyltransferase (EC 2.3.1.129). Genes: lpxA (PEP31012_03404, A0A5E4WMF4)
  a (3R)-hydroxyacyl-[ACP] + UDP-N-acetyl-alpha-D-glucosamine = a UDP-3-O-[(3R)-3-hydroxyacyl]-N-acetyl-alpha-D-glucosamine + holo-[ACP] [RHEA:67812]
Step 2 of 6: UDP-3-O-acyl-N-acetylglucosamine deacetylase (EC 3.5.1.108). Genes: lpxC (PEP31012_00775, A0A5E4SHH5)
  a UDP-3-O-[(3R)-3-hydroxyacyl]-N-acetyl-alpha-D-glucosamine + H2O = a UDP-3-O-[(3R)-3-hydroxyacyl]-alpha-D-glucosamine + acetate [RHEA:67816]
Step 4 of 6: UDP-2,3-diacylglucosamine diphosphatase (EC 3.6.1.54). Genes: lpxH (PEP31012_02505, A0A5E4V9N0)
  UDP-2-N,3-O-bis[(3R)-3-hydroxytetradecanoyl]-alpha-D-glucosamine + H2O = 2-N,3-O-bis[(3R)-3-hydroxytetradecanoyl]-alpha-D-glucosaminyl 1-phosphate + UMP + 2 H(+) [RHEA:25213]
Step 6 of 6: tetraacyldisaccharide 4'-kinase (EC 2.7.1.130). Genes: lpxK (PEP31012_00324, A0A5E4RR34)
  a lipid A disaccharide + ATP = a lipid IVA + ADP + H(+) [RHEA:67840]
